Amino sugar and nucleotide sugar metabolism in Lachancea thermotolerans
Subsystem of ecModel_batch_curated (Yeast-Species-GEMs, ec_Lachancea_thermotolerans_GEM), a genome-scale metabolic model of Lachancea thermotolerans. It holds 35 reactions and 23 genes.

reaction | equation | compartment | EC | gene rule | PMID
galactokinase | ATP + D-galactose => ADP + alpha-D-galactose 1-phosphate + H+ | cytoplasm | 2.7.1.6 | GAL1 [C5DBE5_LACTC] | -
galactose-1-phosphate uridylyltransferase (No1) | alpha-D-galactose 1-phosphate + H+ + UTP + 2.8144e-07 prot_C5DBE7 => diphosphate + UDP-D-galactose | cytoplasm | - | GAL7 [C5DBE7_LACTC] | -
UDPglucose 4-epimerase (reversible) | UDP-D-galactose => UDP-D-glucose | cytoplasm | 5.1.3.2, 5.1.3.3 | GAL10 [C5DBE6_LACTC] | -
UDPglucose 4-epimerase | UDP-D-glucose => UDP-D-galactose | cytoplasm | 5.1.3.2, 5.1.3.3 | GAL10 [C5DBE6_LACTC] | -
UDPglucose--hexose-1-phosphate uridylyltransferase (reversible) (No1) | D-glucose 1-phosphate + UDP-D-galactose + 2.8144e-07 prot_C5DBE7 => alpha-D-galactose 1-phosphate + UDP-D-glucose | cytoplasm | - | GAL7 [C5DBE7_LACTC] | -
UDPglucose--hexose-1-phosphate uridylyltransferase (No1) | alpha-D-galactose 1-phosphate + UDP-D-glucose + 2.8144e-07 prot_C5DBE7 => D-glucose 1-phosphate + UDP-D-galactose | cytoplasm | - | GAL7 [C5DBE7_LACTC] | -
phosphoglucomutase (reversible) | D-glucose 1-phosphate => D-glucose 6-phosphate | cytoplasm | 5.4.2.2 | PGM2 [YMR105C] or PGM1 [C5DGF0_LACTC] | -
phosphoglucomutase | D-glucose 6-phosphate => D-glucose 1-phosphate | cytoplasm | 5.4.2.2 | PGM2 [YMR105C] or PGM1 [C5DGF0_LACTC] | -
UTP-glucose-1-phosphate uridylyltransferase (No1) | D-glucose 1-phosphate + H+ + UTP + 2.9728e-06 prot_C5DGQ6 => diphosphate + UDP-D-glucose | cytoplasm | - | UGP1 [C5DGQ6_LACTC] | -
UTP-glucose-1-phosphate uridylyltransferase (reversible) (No1) | diphosphate + UDP-D-glucose + 4.3745e-05 prot_C5DGQ6 => D-glucose 1-phosphate + H+ + UTP | cytoplasm | - | UGP1 [C5DGQ6_LACTC] | -
UDP-N-acetylglucosamine diphosphorylase | H+ + N-acetyl-alpha-D-glucosamine 1-phosphate + UTP => diphosphate + UDP-N-acetyl-alpha-D-glucosamine | cytoplasm | 2.7.7.23 | QRI1 [C5DL46_LACTC] | -
chitin synthase | UDP-N-acetyl-alpha-D-glucosamine => chitin + H+ + UDP | cytoplasm | 2.4.1.16 | CHS3 [C5DBE2_LACTC] or CHS2 [YBR038W] or CHS1 [C5DD10_LACTC] | -
chitin deacetylase | chitin [cytoplasm] + H2O [cytoplasm] => acetate [cytoplasm] + chitosan [cell envelope] + H+ [cytoplasm] | several | 3.5.1.41 | CDA1 [YLR307W] or CDA2 [C5E314_LACTC] | -
UDP-N-acetylglucosamine diphosphorylase (reversible) | diphosphate + UDP-N-acetyl-alpha-D-glucosamine => H+ + N-acetyl-alpha-D-glucosamine 1-phosphate + UTP | cytoplasm | 2.7.7.23 | QRI1 [C5DL46_LACTC] | -
glucose-6-phosphate isomerase (No1) | D-glucose 6-phosphate + 2.7778e-07 prot_C5DII0 => D-fructose 6-phosphate | cytoplasm | - | PGI1 [C5DII0_LACTC] | -
glutamine-fructose-6-phosphate transaminase | D-fructose 6-phosphate + L-glutamine => alpha-D-glucosamine 6-phosphate + L-glutamate | cytoplasm | 2.6.1.16 | GFA1 [C5DGI2_LACTC] | -
N-acetylglucosamine-6-phosphate synthase (No1) | acetyl-CoA + alpha-D-glucosamine 6-phosphate + 7.3099e-06 prot_C5DBI7 => coenzyme A + H+ + N-acetyl-D-glucosamine 6-phosphate | cytoplasm | - | GNA1 [C5DBI7_LACTC] | -
N-acetylglucosamine-6-phosphate synthase (reversible) (No1) | coenzyme A + H+ + N-acetyl-D-glucosamine 6-phosphate + 7.3099e-06 prot_C5DBI7 => acetyl-CoA + alpha-D-glucosamine 6-phosphate | cytoplasm | - | GNA1 [C5DBI7_LACTC] | -
glucose-6-phosphate isomerase (reversible) (No1) | D-fructose 6-phosphate + 4.2735e-07 prot_C5DII0 => D-glucose 6-phosphate | cytoplasm | - | PGI1 [C5DII0_LACTC] | -
mannose-6-phosphate isomerase (reversible) (No1) | D-fructose 6-phosphate + 1.9701e-06 prot_C5DJ34 => D-mannose 6-phosphate | cytoplasm | - | PMI40 [C5DJ34_LACTC] | -
mannose-6-phosphate isomerase (No1) | D-mannose 6-phosphate + 1.3889e-05 prot_C5DJ34 => D-fructose 6-phosphate | cytoplasm | - | PMI40 [C5DJ34_LACTC] | -
phosphomannomutase (reversible) (No1) | D-mannose 6-phosphate + 2.775e-05 prot_C5DNR1 => D-mannose 1-phosphate | cytoplasm | - | SEC53 [C5DNR1_LACTC] | -
mannose-1-phosphate guanylyltransferase | D-mannose 1-phosphate + GTP + H+ => diphosphate + GDP-alpha-D-mannose | cytoplasm | 2.7.7.13 | PSA1 [C5DFC2_LACTC] | -
phosphomannomutase (No1) | D-mannose 1-phosphate + 6.3131e-05 prot_C5DNR1 => D-mannose 6-phosphate | cytoplasm | - | SEC53 [C5DNR1_LACTC] | -
hexokinase (D-fructose:ATP) (arm) | ATP + D-fructose => pmet_r_0533 | cytoplasm | - | YLR446W [C5DFN3_LACTC] or HXK1 [YFR053C] or HXK2 [C5DLG0_LACTC] | -
hexokinase (D-fructose:ATP) (No1) | pmet_r_0533 + 4.9781e-06 prot_C5DFN3 => ADP + D-fructose 6-phosphate + H+ | cytoplasm | - | YLR446W [C5DFN3_LACTC] | -
hexokinase (D-fructose:ATP) (No2) | pmet_r_0533 + 4.9781e-06 prot_C5DLG0 => ADP + D-fructose 6-phosphate + H+ | cytoplasm | - | HXK2 [C5DLG0_LACTC] | -
hexokinase (D-glucose:ATP) (arm) | ATP + D-glucose => pmet_r_0534 | cytoplasm | - | YLR446W [C5DFN3_LACTC] or GLK1 [YCL040W] or HXK1 [YFR053C] or HXK2 [C5DLG0_LACTC] | -
hexokinase (D-glucose:ATP) (No1) | 4.9781e-06 prot_C5DFN3 + pmet_r_0534 => ADP + D-glucose 6-phosphate + H+ | cytoplasm | - | YLR446W [C5DFN3_LACTC] | -
hexokinase (D-glucose:ATP) (No2) | 4.9781e-06 prot_C5DLG0 + pmet_r_0534 => ADP + D-glucose 6-phosphate + H+ | cytoplasm | - | - | -
hexokinase (D-mannose:ATP) (arm) | ATP + D-mannose => pmet_r_0535 | cytoplasm | - | YLR446W [C5DFN3_LACTC] or HXK1 [YFR053C] or HXK2 [C5DLG0_LACTC] | -
hexokinase (D-mannose:ATP) (No1) | 4.9781e-06 prot_C5DFN3 + pmet_r_0535 => ADP + D-mannose 6-phosphate + H+ | cytoplasm | - | YLR446W [C5DFN3_LACTC] | -
hexokinase (D-mannose:ATP) (No2) | 4.9781e-06 prot_C5DLG0 + pmet_r_0535 => ADP + D-mannose 6-phosphate + H+ | cytoplasm | - | HXK2 [C5DLG0_LACTC] | -
phosphopentomutase | alpha-D-ribose 1-phosphate(2-) => ribose-5-phosphate | cytoplasm | 5.4.2.2, 5.4.2.7 | PGM1 [C5DGF0_LACTC] or PGM2 [YMR105C] or PRM15 [C5DDU5_LACTC] | -
phosphopentomutase (reversible) | ribose-5-phosphate => alpha-D-ribose 1-phosphate(2-) | cytoplasm | 5.4.2.2, 5.4.2.7 | PGM1 [C5DGF0_LACTC] or PGM2 [YMR105C] or PRM15 [C5DDU5_LACTC] | -